L-serine biosynthesis in Chelonobacter oris

Class: Amino-acid biosynthesis. Proteins placed by automatic annotation (unreviewed entries).

Sub-pathway: L-serine from 3-phospho-D-glycerate
Step 1 of 3: phosphoglycerate dehydrogenase (EC 1.1.1.95); 2-oxoglutarate reductase (EC 1.1.1.399). Genes: OA57_11920 (A0A0A3AQI3)
  (2R)-3-phosphoglycerate + NAD(+) = 3-phosphooxypyruvate + NADH + H(+) [RHEA:12641]
  (R)-2-hydroxyglutarate + NAD(+) = 2-oxoglutarate + NADH + H(+) [RHEA:49612]
Step 2 of 3: phosphoserine transaminase (EC 2.6.1.52). Genes: serC (OA57_03770, A0A0A3ANB5)
  O-phospho-L-serine + 2-oxoglutarate = 3-phosphooxypyruvate + L-glutamate [RHEA:14329]
  4-(phosphooxy)-L-threonine + 2-oxoglutarate = (R)-3-hydroxy-2-oxo-4-phosphooxybutanoate + L-glutamate [RHEA:16573]
Step 3 of 3: phosphoserine phosphatase (EC 3.1.3.3). Genes: OA57_10620 (A0A0A3AK14)
  O-phospho-D-serine + H2O = D-serine + phosphate [RHEA:24873]
  O-phospho-L-serine + H2O = L-serine + phosphate [RHEA:21208]
